RNA processing > organelle machinery > pre-mRNA splicing > mitochondrial RNA splicing > group-II intron splicing > type-I splicing factor (nMAT1/2)
Trifolium pratense, MapMan bin assignment (PLAZA 5.0)

Identifier: 16.11.4.2.1.2
Parent bin: RNA processing > organelle machinery > pre-mRNA splicing > mitochondrial RNA splicing > group-II intron splicing

Genes assigned to this bin (2):
- TPR.G26652
- TPR.G26325
